One subsystem of EMBL GEMs Williamsia sterculiae CPCC 203464, a genome-scale metabolic model of Williamsia sterculiae CPCC 203464: 9 reactions and 12 genes.
The model file names no subsystems; reactions are grouped by the subsystem or pathway that their identifiers have in BiGG, VMH, KEGG or MetaCyc, so a group may be only a fragment of its pathway.

1. BMNMSHS
   Mycothiol (reduced) + Bimane -> 2 H+ + Bimane conjugated mycothiol (mtb)  (cytosol)

2. Cys-1D-myo-inositol 2-deoxy-D-glucopyranoside synthase
   ATP + L-Cysteine + 1D-myo-inositol 2-deoxy-D-glucopyranoside -> AMP + 2 H+ + Diphosphate + Cys-1D-myo-inositol 2-deoxy-D-glucopyranoside  (cytosol)
   Genes: WP_076477921.1

3. CYTBD2
   2 H+ [cytosol] + Menaquinol 8 [cytosol] + 0.5 O2 [cytosol] -> H2O [cytosol] + Menaquinone 8 [cytosol] + 2 H+ [extracellular space]
   Genes: WP_076481466.1 and WP_076481468.1 and WP_083710161.1 and WP_083710164.1

4. MYCTR
   NADP+ + 2 Mycothiol (reduced) <-> H+ + NADPH + Mycothiol (oxidized - dimer)  (cytosol)
   Genes: WP_076480344.1

5. MYCTR2
   Oxidized glutathione + 2 Mycothiol (reduced) <-> 2 Reduced glutathione + Mycothiol (oxidized - dimer)  (cytosol)
   Genes: WP_076480344.1

6. Peroxidase (multiple substrates), EC 1.11.1.7
   Hydrogen peroxide + Methanol -> Formaldehyde + 2 H2O  (cytosol)
   Genes: WP_076478331.1

7. Aldehyde dehydrogenase  formaldehyde  NAD, EC 1.2.1.46
   Formaldehyde + H2O + NAD+ -> Formate + 2 H+ + NADH  (cytosol)
   Genes: WP_076476644.1 or WP_076476664.1 or WP_076477629.1 or WP_083709653.1

8. FORMCOAL
   ATP + CoA + Formate -> AMP + Formyl-CoA + Diphosphate  (cytosol)

9. Formyl coa hydrolase, EC 3.1.2.10
   Formyl-CoA + H2O -> CoA + Formate + H+  (cytosol)
   Genes: WP_076477697.1

Subsystem: Redox Metabolism